Klebsiella pneumoniae KP20194f

Carbohydrate-active enzymes of this genome, by CAZy family (locus or protein name [GenBank protein]).
Taxonomy ID: 573
Lineage: cellular organisms; Bacteria; Pseudomonadati; Pseudomonadota; Gammaproteobacteria; Enterobacterales; Enterobacteriaceae; Klebsiella; complex; Klebsiella pneumoniae
Glycoside Hydrolases (GH) in 75 proteins; GlycosylTransferases (GT) in 43 proteins; Polysaccharide Lyases (PL) in 1 proteins; Carbohydrate Esterases (CE) in 5 proteins; Carbohydrate-Binding Modules (CBM) in 13 proteins

GH1
  HUS08_04410 [QKT35146.1]
  HUS08_08465 (AscB) [QKT35904.1]
  HUS08_11955 [QKT36520.1]
  HUS08_05675 [QKT35385.1]
  HUS08_04820 [QKT35220.1]
  HUS08_18595 [QKT37740.1]
  HUS08_05760 [QKT35402.1]
  HUS08_07195 [QKT35668.1]
GH2
  HUS08_13890 [QKT36877.1]
GH3
  HUS08_08505 (BglX) [QKT35912.1]
  HUS08_17095 (NagZ) [QKT37469.1]
GH4
  HUS08_00490 [QKT34414.1]
  HUS08_15955 [QKT37258.1]
  HUS08_24140 [QKT38750.1]
  HUS08_00115 [QKT34347.1]
  HUS08_15385 [QKT37156.1]
  HUS08_13455 [QKT36794.1]
  HUS08_24865 [QKT38883.1]
GH5+CBM35
  HUS08_05670 [QKT35384.1]
GH8
  HUS08_01195 (BcsZ) [QKT34546.1]
  HUS08_01155 [QKT34539.1]
GH13
  HUS08_09530 (AmyA) [QKT36091.1]
  HUS08_12610 [QKT36644.1]
  HUS08_24130 (TreC) [QKT38748.1]
  HUS08_00910 [QKT34492.1]
GH18
  HUS08_16170 [QKT37300.1]
GH19
  HUS08_07130 [QKT35655.1]
GH23
  HUS08_23105 (SltY) [QKT38568.1]
  HUS08_15070 [QKT37099.1]
  HUS08_25160 [QKT38939.1]
  HUS08_06635 (MltF) [QKT35560.1]
  HUS08_04070 (MltC) [QKT39271.1]
  HUS08_10140 (EmtA) [QKT36202.1]
GH23+CBM50+CBM50
  HUS08_21880 (MltD) [QKT38345.1]
GH24
  HUS08_06205 [QKT35484.1]
  HUS08_16615 [QKT37381.1]
  HUS08_15165 [QKT37115.1]
  HUS08_18315 [QKT37690.1]
GH31
  HUS08_18570 [QKT37735.1]
  HUS08_00480 (YicI) [QKT34412.1]
GH32
  HUS08_04760 [QKT39280.1]
  HUS08_20340 [QKT38057.1]
GH33
  HUS08_13770 [QKT36855.1]
GH36
  HUS08_26385 [QKT39153.1]
GH37
  HUS08_01255 (TreF) [QKT34557.1]
  HUS08_10150 [QKT36204.1]
GH39
  HUS08_08850 [QKT35977.1]
GH42
  HUS08_20785 [QKT38138.1]
GH43
  HUS08_22470 [QKT38446.1]
GH43+CBM91
  HUS08_23815 [QKT38691.1]
  HUS08_03630 [QKT35005.1]
GH53
  HUS08_20790 [QKT38139.1]
GH77
  HUS08_01675 (MalQ) [QKT34638.1]
GH78
  HUS08_12685 [QKT36657.1]
  HUS08_12340 [QKT36594.1]
GH102
  HUS08_05180 (MltA) [QKT35288.1]
GH103
  HUS08_05840 (MltB) [QKT35418.1]
GH105
  HUS08_09695 [QKT36118.1]
GH108
  HUS08_16805 [QKT37415.1]
  HUS08_15505 [QKT37175.1]
GH186
  HUS08_17305 (MdoG) [QKT37505.1]
  HUS08_12045 [QKT36538.1]
GHnc
  HUS08_03815 [QKT35037.1]
  HUS08_28780 [QKT39795.1]
  HUS08_15440 [QKT37166.1]
  HUS08_28690 [QKT39771.1]
  HUS08_00915 [QKT34493.1]
  HUS08_09280 [QKT36053.1]
  HUS08_28185 [QKT39682.1]
  HUS08_17140 (YceG) [QKT37477.1]
GT2
  HUS08_00780 [QKT34469.1]
  HUS08_00715 [QKT34456.1]
  HUS08_24805 (PgaC) [QKT38871.1]
  HUS08_08950 [QKT35996.1]
  HUS08_00705 [QKT34454.1]
  HUS08_01370 (ArnC) [QKT34580.1]
  HUS08_01185 (BcsA) [QKT39247.1]
  HUS08_08960 [QKT35998.1]
  HUS08_08835 [QKT35974.1]
  HUS08_01135 (BcsA) [QKT34535.1]
  HUS08_17300 (MdoH) [QKT37504.1]
GT4
  HUS08_00720 [QKT34457.1]
  HUS08_08845 [QKT35976.1]
  HUS08_00725 [QKT34458.1]
  HUS08_08855 [QKT35978.1]
  HUS08_08955 [QKT35997.1]
GT5
  HUS08_01625 (GlgA) [QKT34628.1]
GT9
  HUS08_00760 (RfaF) [QKT34465.1]
  HUS08_00755 (RfaC) [QKT34464.1]
  HUS08_00740 [QKT34461.1]
  HUS08_16280 [QKT39389.1]
  HUS08_00730 (RfaQ) [QKT34459.1]
GT19
  HUS08_22035 (LpxB) [QKT38368.1]
GT20
  HUS08_09680 (OtsA) [QKT36115.1]
GT26
  HUS08_25920 (RffM) [QKT39068.1]
GT28
  HUS08_22570 (MurG) [QKT38466.1]
GT30
  HUS08_00710 (WaaA) [QKT34455.1]
GT35
  HUS08_01630 (GlgP) [QKT34629.1]
  HUS08_01670 (MalP) [QKT34637.1]
GT51
  HUS08_01770 (MrcA) [QKT34657.1]
  HUS08_06805 (PbpC) [QKT35593.1]
  HUS08_22190 (MrcB) [QKT38397.1]
  HUS08_02610 (MtgA) [QKT34817.1]
GT56
  HUS08_25930 [QKT39070.1]
GT73
  HUS08_00750 [QKT34463.1]
GT83
  HUS08_01385 (ArnT) [QKT34583.1]
GT111+GT8
  HUS08_08940 [QKT35994.1]
GT119
  HUS08_22575 (FtsW) [QKT38467.1]
  HUS08_19500 (MrdB) [QKT37897.1]
GT120
  HUS08_25925 (WzyE) [QKT39069.1]
GT121
  HUS08_00745 [QKT34462.1]
GTnc
  HUS08_08840 [QKT35975.1]
PL22
  HUS08_04730 [QKT35204.1]
CE4
  HUS08_12900 (PuuE) [QKT36696.1]
CE4+GH153
  HUS08_24800 (PgaB) [QKT38870.1]
CE8
  HUS08_18900 [QKT37800.1]
CE9
  HUS08_19340 (NagA) [QKT37875.1]
CE11
  HUS08_22540 (LpxC) [QKT38460.1]
CBM34+GH13
  HUS08_21235 (MalZ) [QKT38226.1]
CBM41+CBM48+GH13
  HUS08_22210 (PulA) [QKT38400.1]
CBM48+GH13
  HUS08_01610 (GlgB) [QKT34625.1]
  HUS08_01615 (GlgX) [QKT34626.1]
CBM50
  HUS08_04480 [QKT35159.1]
  HUS08_05495 (NlpD) [QKT35349.1]
  HUS08_13235 (LysM) [QKT36758.1]
  HUS08_09785 (MepM) [QKT36136.1]